Complex: Predicted complex CLIC3-DCBLD1-PCDH12-PCDH17 and others
Organism: Homo sapiens
Complex Portal accession: CPX-12149

Components:
PCDH17 (Protocadherin-17, UniProt O14917)
CLIC3 (Chloride intracellular channel protein 3, UniProt O95833)
DCBLD1 (Discoidin, CUB and LCCL domain-containing protein 1, UniProt Q8N8Z6)
PCDH18 (Protocadherin-18, UniProt Q9HCL0)
PCDH12 (Protocadherin-12, UniProt Q9NPG4)

hu.MAP: huMAP3_01480.1
Evidence: machine learning method evidence used in automatic assertion (ECO:0008004)